Organism: Haloferax prahovense DSM 18310. Proteins placed by automatic annotation (unreviewed entries).

Sub-pathway: L-threonine from L-aspartate
Step 1 of 5: aspartate kinase (EC 2.7.2.4). Genes: C457_00465 (M0GS34)
  L-aspartate + ATP = 4-phospho-L-aspartate + ADP [RHEA:23776]
Step 4 of 5: homoserine kinase (EC 2.7.1.39). Genes: thrB (C457_14643, M0G477)
  L-homoserine + ATP = O-phospho-L-homoserine + ADP + H(+) [RHEA:13985]
Step 5 of 5: threonine synthase (EC 4.2.3.1). Genes: C457_00190 (M0GRY9)
  O-phospho-L-homoserine + H2O = L-threonine + phosphate [RHEA:10840]

Not placed at a step:
Other members. Genes: C457_03161 (M0GN00), C457_02095 (M0GT74)

Pathway: L-threonine biosynthesis (amino-acid biosynthesis) in Haloferax prahovense DSM 18310.
